MapMan bin: External stimuli response > toxic compounds > heavy metal > metallothionein
Species: Selaginella moellendorffii
Database: MapMan bin assignment (PLAZA 5.0)
Identifier: 26.7.1.1
Parent bin: External stimuli response > toxic compounds > heavy metal

Genes assigned to this bin (1):
- SMO358G0048
